# Glycerophospholipid metabolism - Sorex araneus (European shrew)
KEGG pathway sara00564
Organism: Sorex araneus (European shrew) (Eukaryotes > Animals > Mammals > Eulipotyphla)
Derived from the reference map by orthology, which does not show that the pathway is active here.
Class: Metabolism > Lipid metabolism

Phosphatidylcholine (PC) biosynthesis, choline => PC (module M00090, complete in this genome):
(1) Choline => Choline phosphate. ATP + Choline <=> ADP + Choline phosphate (R01021, EC 2.7.1.32). Catalysed by choline/ethanolamine kinase: CHKB (101548231), CHKA (101555052).
(2) Choline phosphate => CDP-choline. CTP + Choline phosphate <=> Diphosphate + CDP-choline (R01890, EC 2.7.7.15). Catalysed by choline-phosphate cytidylyltransferase: PCYT1A (101537502), PCYT1B (101539002).
(3) CDP-choline => Phosphatidylcholine. CDP-choline + 1,2-Diacyl-sn-glycerol <=> CMP + Phosphatidylcholine (R01321, EC 2.7.8.2). Catalysed by diacylglycerol cholinephosphotransferase: CHPT1 (101553135); choline/ethanolamine phosphotransferase: CEPT1 (101552233).

Phosphatidylcholine (PC) biosynthesis, PE => PC (module M00091, complete in this genome):
(1) Phosphatidylethanolamine => Phosphatidyl-N-methylethanolamine. S-Adenosyl-L-methionine + Phosphatidylethanolamine <=> S-Adenosyl-L-homocysteine + Phosphatidyl-N-methylethanolamine (R02056, EC 2.1.1.17). Catalysed by phosphatidylethanolamine/phosphatidyl-N-methylethanolamine N-methyltransferase: PEMT (101558884).
(2) Phosphatidyl-N-methylethanolamine => Phosphatidyl-N-dimethylethanolamine. S-Adenosyl-L-methionine + Phosphatidyl-N-methylethanolamine <=> S-Adenosyl-L-homocysteine + Phosphatidyl-N-dimethylethanolamine (R03424, EC 2.1.1.71). Catalysed by phosphatidylethanolamine/phosphatidyl-N-methylethanolamine N-methyltransferase: PEMT.
(3) Phosphatidyl-N-dimethylethanolamine => Phosphatidylcholine. S-Adenosyl-L-methionine + Phosphatidyl-N-dimethylethanolamine <=> S-Adenosyl-L-homocysteine + Phosphatidylcholine (R01320, EC 2.1.1.71). Catalysed by phosphatidylethanolamine/phosphatidyl-N-methylethanolamine N-methyltransferase: PEMT.

Phosphatidylethanolamine (PE) biosynthesis, ethanolamine => PE (module M00092, complete in this genome):
(1) Ethanolamine => Ethanolamine phosphate. ATP + Ethanolamine <=> ADP + Ethanolamine phosphate (R01468, EC 2.7.1.82). Catalysed by ethanolamine kinase: ETNK2 (101539683), ETNK1 (101559060); choline/ethanolamine kinase: CHKB, CHKA.
(2) Ethanolamine phosphate => CDP-ethanolamine. CTP + Ethanolamine phosphate <=> Diphosphate + CDP-ethanolamine (R02038, EC 2.7.7.14). Catalysed by ethanolamine-phosphate cytidylyltransferase: PCYT2 (101552144).
(3) CDP-ethanolamine => Phosphatidylethanolamine. CDP-ethanolamine + 1,2-Diacyl-sn-glycerol <=> CMP + Phosphatidylethanolamine (R02057, EC 2.7.8.1). Catalysed by ethanolaminephosphotransferase: SELENOI (101554692); choline/ethanolamine phosphotransferase: CEPT1.

Phosphatidylethanolamine (PE) biosynthesis, PA => PS => PE (module M00093, partly present):
(1) Phosphatidate => CDP-diacylglycerol. CTP + Phosphatidate <=> Diphosphate + CDP-diacylglycerol (R01799, EC 2.7.7.41). Catalysed by phosphatidate cytidylyltransferase: CDS2 (101540303), CDS1 (101549485), 101557133.
(2) CDP-diacylglycerol => Phosphatidylserine. Reaction R01800. No gene is listed for this step.
(3) Phosphatidylserine => Phosphatidylethanolamine. Phosphatidylserine <=> Phosphatidylethanolamine + CO2 (R02055, EC 4.1.1.65). Catalysed by phosphatidylserine decarboxylase: PISD (101541371).

Further reactions:
* Choline => Acetylcholine. Acetyl-CoA + Choline <=> CoA + Acetylcholine (R01023, EC 2.3.1.6). Catalysed by choline O-acetyltransferase: CHAT (101549017).
* Acetylcholine => Choline. Acetylcholine + H2O <=> Choline + Acetate (R01026, EC 3.1.1.7). Catalysed by acetylcholinesterase: ACHE (101545970).
* Choline phosphate => Choline. Choline phosphate + H2O <=> Choline + Orthophosphate (R06871, EC 3.1.3.75). Catalysed by phosphoethanolamine/phosphocholine phosphatase: PHOSPHO1 (101551481).
* Phosphatidylcholine => Phosphatidate. Phosphatidylcholine + H2O <=> Phosphatidate + Choline (R01310, EC 3.1.4.4). Catalysed by phospholipase D1/2: PLD1 (101538228), PLD2 (101550489); phospholipase D3/4: PLD4 (101556779), PLD3 (101558469).
* Phosphatidate => 1,2-Diacyl-sn-glycerol. Phosphatidate + H2O <=> 1,2-Diacyl-sn-glycerol + Orthophosphate (R02239, EC 3.1.3.4). Catalysed by phospholipid phosphatase: PLPP3 (101537287), PLPP2 (101549487), PLPP1 (101550415); phosphatidate phosphatase LPIN: LPIN1 (101537645), LPIN2 (101538711), LPIN3 (101545327); diacylglycerol diphosphate phosphatase / phosphatidate phosphatase: PLPP5 (101545661), PLPP4 (101556848).
* 1,2-Diacyl-sn-glycerol => Phosphatidate. ATP + 1,2-Diacyl-sn-glycerol <=> ADP + Phosphatidate (R02240, EC 2.7.1.107). Catalysed by diacylglycerol kinase (ATP): DGKE (101540118), DGKG (101541849), DGKZ (101543251), DGKA (101543265), DGKQ (101547805), DGKH (101548111), DGKB (101548362), DGKD (101552903), DGKI (101553339), DGKK (101558054).
* Phosphatidylcholine => 1-Acyl-sn-glycero-3-phosphocholine. Phosphatidylcholine + H2O <=> 1-Acyl-sn-glycero-3-phosphocholine + Fatty acid (R01315, EC 3.1.1.4). Catalysed by secretory phospholipase A2: PLA2G3 (101538123), PLA2G10 (101540099), 101540453, PLA2G12A (101540487), 101540825, 101542848, PLA2G2E (101544936), PLA2G5 (101545468), PLA2G2D (101545998), PLA2G2F (101546266), PLA2G2C (101546530), 101558750, PLA2G12B (101559338); phospholipase B1, membrane-associated: 101544658, 101550276, 101550540, 101553468; cytosolic phospholipase A2: PLA2G4A (101543498), PLA2G4B (101555205), PLA2G4D (101555471), PLA2G4F (101555733), PLA2G4E (101557523); calcium-independent phospholipase A2: PLA2G6 (101557528); HRAS-like suppressor 3: 105943339, 105943340.
* 1-Acyl-sn-glycero-3-phosphocholine => Phosphatidylcholine. Acyl-CoA + 1-Acyl-sn-glycero-3-phosphocholine <=> CoA + Phosphatidylcholine (R01318, EC 2.3.1.23). Catalysed by lysophosphatidylcholine acyltransferase / lyso-PAF acetyltransferase: LPCAT2 (101547904), LPCAT1 (101548722), 101554086; lysophospholipid acyltransferase: LPCAT4 (101546720); lysophospholipid acyltransferase 5: LPCAT3 (101546809).
* Phosphatidylcholine => 2-Acyl-sn-glycero-3-phosphocholine. Phosphatidylcholine + H2O <=> 2-Acyl-sn-glycero-3-phosphocholine + Fatty acid (R01316, EC 3.1.1.32). Catalysed by HRAS-like suppressor 3: 105943339, 105943340.
* Phosphatidylcholine => 1-Acyl-sn-glycero-3-phosphocholine. Phosphatidylcholine + Sterol <=> 1-Acyl-sn-glycero-3-phosphocholine + Steryl ester (R02114, EC 2.3.1.43). Catalysed by lecithin-cholesterol acyltransferase: LCAT (101550277).
* 1-Acyl-sn-glycero-3-phosphocholine => sn-Glycero-3-phosphocholine. 1-Acyl-sn-glycero-3-phosphocholine + H2O <=> sn-Glycero-3-phosphocholine + Fatty acid (R02746, EC 3.1.1.5). Catalysed by lysophospholipase I: LYPLA1 (101549789); lysophospholipase III: PLA2G15 (101548710); phospholipase B1, membrane-associated: 101544658, 101550276, 101550540, 101553468; lysophospholipid hydrolase: PNPLA7 (101554326), PNPLA6 (101557459).
* sn-Glycero-3-phosphocholine => sn-Glycerol 3-phosphate + Choline. sn-Glycero-3-phosphocholine + H2O <=> Choline + sn-Glycerol 3-phosphate (R01030, EC 3.1.4.2). Catalysed by glycerophosphocholine phosphodiesterase GPCPD1: GPCPD1 (101549384).
* sn-Glycerol 3-phosphate <=> Glycerone phosphate. sn-Glycerol 3-phosphate + NAD+ <=> Glycerone phosphate + NADH + H+ (R00842, EC 1.1.1.8). Catalysed by glycerol-3-phosphate dehydrogenase (NAD+): GPD1L (101554285), GPD1 (101556310).
* Glycerone phosphate => Acylglycerone phosphate. Acyl-CoA + Glycerone phosphate <=> CoA + Acylglycerone phosphate (R01013, EC 2.3.1.42). Catalysed by glyceronephosphate O-acyltransferase: GNPAT (101553827).
* 1-Acyl-sn-glycerol 3-phosphate => Phosphatidate. Phosphatidate + CoA <=> 1-Acyl-sn-glycerol 3-phosphate + Acyl-CoA (R02241, EC 2.3.1.51). Catalysed by lysophosphatidate acyltransferase: AGPAT1 (101544574), AGPAT2 (101546036), 101548816; lysocardiolipin and lysophospholipid acyltransferase: LCLAT1 (101549504); lysophospholipid acyltransferase 1/2: MBOAT2 (101542317), MBOAT1 (101552475); lysophosphatidic acid acyltransferase / lysophosphatidylinositol acyltransferase: AGPAT3 (101539747), AGPAT4 (101551436); lysophosphatidiate acyltransferase: AGPAT5 (101537782).
* sn-Glycerol 3-phosphate <=> Glycerone phosphate. sn-Glycerol 3-phosphate + FAD <=> Glycerone phosphate + FADH2 (R00848, EC 1.1.5.3). Catalysed by glycerol-3-phosphate dehydrogenase: GPD2 (101543025).
* sn-Glycerol 3-phosphate => 1-Acyl-sn-glycerol 3-phosphate. sn-Glycerol 3-phosphate + Acyl-CoA <=> 1-Acyl-sn-glycerol 3-phosphate + CoA (R00851, EC 2.3.1.15). Catalysed by glycerol-3-phosphate O-acyltransferase 1/2: GPAT2 (101544687), GPAM (101547507); glycerol-3-phosphate O-acyltransferase 3/4: GPAT4 (101541863), GPAT3 (101550007).
* CDP-glycerol => sn-Glycerol 3-phosphate. CDP-glycerol + H2O <=> CMP + sn-Glycerol 3-phosphate (R00855, EC 3.6.1.16). Catalysed by manganese-dependent ADP-ribose/CDP-alcohol diphosphatase: ADPRM (101552793).
* Phosphatidylcholine => Phosphatidylserine. Phosphatidylcholine + L-Serine <=> Phosphatidylserine + Choline (R07377). Catalysed by phosphatidylserine synthase 1: PTDSS1 (101541211).
* Phosphatidylserine => 2-Acyl-sn-glycero-3-phosphoserine. Phosphatidylserine + H2O <=> 2-Acyl-sn-glycero-3-phosphoserine + Fatty acid (R04034, EC 3.1.1.111, 3.1.1.32). Catalysed by phosphatidylserine sn-1 acylhydrolase: PLA1A (101539420); HRAS-like suppressor 3: 105943339, 105943340.
* 2-Acyl-sn-glycero-3-phosphocholine => sn-Glycero-3-phosphocholine. 2-Acyl-sn-glycero-3-phosphocholine + H2O <=> sn-Glycero-3-phosphocholine + Fatty acid (R02747, EC 3.1.1.5). Catalysed by lysophospholipase II: LYPLA2 (101546177); phospholipase B1, membrane-associated: 101544658, 101550276, 101550540, 101553468; lysophospholipid hydrolase: PNPLA7, PNPLA6.
* Phosphatidylethanolamine => Phosphatidate. Phosphatidylethanolamine + H2O <=> Ethanolamine + Phosphatidate (R02051, EC 3.1.4.4). Catalysed by phospholipase D1/2: PLD1, PLD2; phospholipase D3/4: PLD4, PLD3.
* Phosphatidylethanolamine => Ethanolamine phosphate + 1,2-Diacyl-sn-glycerol. Phosphatidylethanolamine + H2O <=> 1,2-Diacyl-sn-glycerol + Ethanolamine phosphate (R02052, EC 3.1.4.62). Catalysed by sphingomyelin synthase / ceramide phosphoethanolamine synthase / phosphatidylethanolamine phospholipase C: SGMS1 (101537189), SGMS2 (101547429); ceramide phosphoethanolamine synthase / phosphatidylethanolamine phospholipase C: SAMD8 (101554064).
* Ethanolamine phosphate => Acetaldehyde. Ethanolamine phosphate + H2O <=> Acetaldehyde + Ammonia + Orthophosphate (R00748, EC 4.2.3.2). Catalysed by ethanolamine-phosphate phospho-lyase: ETNPPL (101549028).
* Ethanolamine phosphate => Ethanolamine. Ethanolamine phosphate + H2O <=> Ethanolamine + Orthophosphate (R06870, EC 3.1.3.75). Catalysed by phosphoethanolamine/phosphocholine phosphatase: PHOSPHO1.
* Phosphatidylethanolamine => 1-Acyl-sn-glycero-3-phosphoethanolamine. Phosphatidylethanolamine + H2O <=> 1-Acyl-sn-glycero-3-phosphoethanolamine + Fatty acid (R02053, EC 3.1.1.4). Catalysed by secretory phospholipase A2: PLA2G3, PLA2G10, 101540453, PLA2G12A, 101540825, 101542848, PLA2G2E, PLA2G5, PLA2G2D, PLA2G2F, PLA2G2C, 101558750, PLA2G12B; phospholipase B1, membrane-associated: 101544658, 101550276, 101550540, 101553468; cytosolic phospholipase A2: PLA2G4A, PLA2G4B, PLA2G4D, PLA2G4F, PLA2G4E; calcium-independent phospholipase A2: PLA2G6; HRAS-like suppressor 3: 105943339, 105943340.
* 1-Acyl-sn-glycero-3-phosphoethanolamine => sn-Glycero-3-phosphoethanolamine. 1-Acyl-sn-glycero-3-phosphoethanolamine + H2O <=> Fatty acid + sn-Glycero-3-phosphoethanolamine (R03416, EC 3.1.1.5). Catalysed by lysophospholipase I: LYPLA1; phospholipase B1, membrane-associated: 101544658, 101550276, 101550540, 101553468; lysophospholipid hydrolase: PNPLA7, PNPLA6.
* sn-Glycero-3-phosphoethanolamine => Ethanolamine + sn-Glycerol 3-phosphate. sn-Glycero-3-phosphoethanolamine + H2O <=> Ethanolamine + sn-Glycerol 3-phosphate (R01470, EC 3.1.4.2). Catalysed by glycerophosphocholine phosphodiesterase GPCPD1: GPCPD1.
* 1-Acyl-sn-glycero-3-phosphoethanolamine => Phosphatidylethanolamine. Phosphatidylethanolamine + CoA <=> 1-Acyl-sn-glycero-3-phosphoethanolamine + Acyl-CoA (R04480, EC 2.3.1.23). Catalysed by lysophospholipid acyltransferase: LPCAT4; lysophospholipid acyltransferase 5: LPCAT3; lysophospholipid acyltransferase 1/2: MBOAT2, MBOAT1.
* Phosphatidylethanolamine => 2-Acyl-sn-glycero-3-phosphoethanolamine. Phosphatidylethanolamine + H2O <=> 2-Acyl-sn-glycero-3-phosphoethanolamine + Fatty acid (R02054, EC 3.1.1.32). Catalysed by HRAS-like suppressor 3: 105943339, 105943340.
* 2-Acyl-sn-glycero-3-phosphoethanolamine => sn-Glycero-3-phosphoethanolamine. 2-Acyl-sn-glycero-3-phosphoethanolamine + H2O <=> Fatty acid + sn-Glycero-3-phosphoethanolamine (R03417, EC 3.1.1.5). Catalysed by lysophospholipase II: LYPLA2; phospholipase B1, membrane-associated: 101544658, 101550276, 101550540, 101553468; lysophospholipid hydrolase: PNPLA7, PNPLA6.
* Phosphatidylethanolamine => Phosphatidylserine. Phosphatidylethanolamine + L-Serine <=> Phosphatidylserine + Ethanolamine (R07376, EC 2.7.8.29). Catalysed by phosphatidylserine synthase 2: PTDSS2 (101550825).
* CDP-diacylglycerol => Phosphatidylglycerophosphate. CDP-diacylglycerol + sn-Glycerol 3-phosphate <=> CMP + Phosphatidylglycerophosphate (R01801, EC 2.7.8.5). Catalysed by CDP-diacylglycerol---glycerol-3-phosphate 3-phosphatidyltransferase: PGS1 (101539739).
* CDP-diacylglycerol + Phosphatidylglycerol => Cardiolipin. Phosphatidylglycerol + CDP-diacylglycerol <=> Cardiolipin + CMP (R02030, EC 2.7.8.41). Catalysed by cardiolipin synthase (CMP-forming): CRLS1 (101539517).
* Monolysocardiolipin => Cardiolipin. Acyl-CoA + Monolysocardiolipin <=> CoA + Cardiolipin (R09037, EC 2.3.1.-). Catalysed by monolysocardiolipin acyltransferase: TAFAZZIN (101538617); lysocardiolipin and lysophospholipid acyltransferase: LCLAT1.
* CDP-diacylglycerol => 1-Phosphatidyl-D-myo-inositol. CDP-diacylglycerol + myo-Inositol <=> CMP + 1-Phosphatidyl-D-myo-inositol (R01802, EC 2.7.8.11). Catalysed by CDP-diacylglycerol--inositol 3-phosphatidyltransferase: CDIPT (101541465).
* 1-Acylglycerophosphoinositol => 1-Phosphatidyl-D-myo-inositol. Acyl-CoA + 1-Acylglycerophosphoinositol <=> CoA + 1-Phosphatidyl-D-myo-inositol (R09034, EC 2.3.1.-). Catalysed by lysocardiolipin and lysophospholipid acyltransferase: LCLAT1; lysophospholipid acyltransferase 7: MBOAT7 (101537138); lysophosphatidic acid acyltransferase / lysophosphatidylinositol acyltransferase: AGPAT3, AGPAT4.
* 1-Acyl-sn-glycero-3-phosphoserine => Phosphatidylserine. Acyl-CoA + 1-Acyl-sn-glycero-3-phosphoserine <=> CoA + Phosphatidylserine (R09035, EC 2.3.1.-). Catalysed by lysophospholipid acyltransferase: LPCAT4; lysophospholipid acyltransferase 5: LPCAT3; lysophospholipid acyltransferase 1/2: MBOAT2, MBOAT1.
* 1-Acyl-sn-glycero-3-phosphoglycerol => Phosphatidylglycerol. Acyl-CoA + 1-Acyl-sn-glycero-3-phosphoglycerol <=> CoA + Phosphatidylglycerol (R09036, EC 2.3.1.-). Catalysed by lysophosphatidylcholine acyltransferase / lyso-PAF acetyltransferase: LPCAT2, LPCAT1, 101554086; lysophospholipid acyltransferase: LPCAT4; lysocardiolipin and lysophospholipid acyltransferase: LCLAT1; lysophosphatidylglycerol acyltransferase 1: LPGAT1 (101545504).

Compounds on the reference map, across all species:
Acyl-CoA; L-Serine; Acetaldehyde; sn-Glycerol 3-phosphate; Glycerone phosphate; Choline; Phosphatidylcholine; Ethanolamine; CDP-diacylglycerol; CDP-choline; Phosphatidylglycerol; Ethanolamine phosphate; Phosphatidylethanolamine; Phosphatidate; CDP-glycerol; CDP-ethanolamine; Choline phosphate; sn-Glycerol 1-phosphate; 1,2-Diacyl-sn-glycerol; sn-Glycero-3-phosphocholine; 1-Acyl-sn-glycerol 3-phosphate; 1-Phosphatidyl-D-myo-inositol; N-Methylethanolamine phosphate; sn-Glycero-3-phosphoethanolamine; Phosphatidyl-N-methylethanolamine; Acetylcholine; Phosphatidylserine; Acylglycerone phosphate; 1-Acylglycerophosphoinositol; L-Serine-phosphoethanolamine; Phosphatidylglycerophosphate; 2-Acyl-sn-glycerol 3-phosphate; 1-Acyl-sn-glycero-3-phosphocholine; 2-Acyl-sn-glycero-3-phosphocholine; Phosphatidyl-N-dimethylethanolamine; 1-Acyl-sn-glycero-3-phosphoethanolamine; 3-(O-Geranylgeranyl)-sn-glycerol 1-phosphate; 2,3-Bis-(O-geranylgeranyl)-sn-glycerol 1-phosphate; 2-Acyl-sn-glycero-3-phosphoethanolamine; 2-Acyl-sn-glycero-3-phosphoserine; Aminoacyl-phosphatidylglycerol; Cardiolipin; Triethanolamine; Diethanolamine; Phosphodimethylethanolamine; CDP-2,3-bis-(O-geranylgeranyl)-sn-glycerol; 1-Acyl-sn-glycero-3-phosphoserine; 1-Acyl-sn-glycero-3-phosphoglycerol; Monolysocardiolipin; Diacylglycerylhomoserine; Diacylglyceryl-N,N,N-trimethylhomoserine; 2,3-Bis-(O-geranylgeranyl)-sn-glycero-1-phospho-L-serine; 2,3-Bis-(O-phytanyl)-sn-glycerol 1-phosphate; Heptaprenylglyceryl phosphate; Heptaprenylglycerol; Diacetylheptaprenylglycerol

Modules complete in this genome:
* Phosphatidylcholine (PC) biosynthesis, choline => PC (M00090)
* Phosphatidylcholine (PC) biosynthesis, PE => PC (M00091)
* Phosphatidylethanolamine (PE) biosynthesis, ethanolamine => PE (M00092)

Related pathways:
* Glycolysis / Gluconeogenesis; Glycine, serine and threonine metabolism; Glycerolipid metabolism; Inositol phosphate metabolism; Glycosylphosphatidylinositol (GPI)-anchor biosynthesis; Ether lipid metabolism; Pyruvate metabolism
